Pathway: Biosynthesis of unsaturated fatty acids - Chrysemys picta (western painted turtle)
KEGG pathway cpic01040
Organism: Chrysemys picta (western painted turtle) (Eukaryotes > Animals > Reptiles > Testudines)
Projected from a reference pathway through KEGG orthologs, so not all of it need apply to this organism.
Class: Metabolism > Lipid metabolism

## beta-Oxidation, peroxisome, VLCFA (module M00861, complete in this genome)
1) (6Z,9Z,12Z,15Z,18Z,21Z)-Tetracosahexaenoyl-CoA => (2E,6Z,9Z,12Z,15Z,18Z,21Z)-Tetracosaheptaenoyl-CoA. (6Z,9Z,12Z,15Z,18Z,21Z)-Tetracosahexaenoyl-CoA + Oxygen <=> (2E,6Z,9Z,12Z,15Z,18Z,21Z)-Tetracosaheptaenoyl-CoA + Hydrogen peroxide (R07934, EC 1.3.3.6). Catalysed by acyl-CoA oxidase: ACOX3 (101934853), ACOX1 (101943673).
2) (2E,6Z,9Z,12Z,15Z,18Z,21Z)-Tetracosaheptaenoyl-CoA => (3R,6Z,9Z,12Z,15Z,18Z,21Z)-3-Hydroxytetracosahexaenoyl-CoA. (3R,6Z,9Z,12Z,15Z,18Z,21Z)-3-Hydroxytetracosahexaenoyl-CoA <=> (2E,6Z,9Z,12Z,15Z,18Z,21Z)-Tetracosaheptaenoyl-CoA + H2O (R07935, EC 4.2.1.119). Catalysed by (3R)-3-hydroxyacyl-CoA dehydrogenase / 3a,7a,12a-trihydroxy-5b-cholest-24-enoyl-CoA hydratase / enoyl-CoA hydratase 2: HSD17B4 (101945395).
3) (3R,6Z,9Z,12Z,15Z,18Z,21Z)-3-Hydroxytetracosahexaenoyl-CoA => (6Z,9Z,12Z,15Z,18Z,21Z)-3-Oxotetracosahexaenoyl-CoA. (3R,6Z,9Z,12Z,15Z,18Z,21Z)-3-Hydroxytetracosahexaenoyl-CoA + NAD+ <=> (6Z,9Z,12Z,15Z,18Z,21Z)-3-Oxotetracosahexaenoyl-CoA + NADH + H+ (R07936, EC 1.1.1.-). Catalysed by (3R)-3-hydroxyacyl-CoA dehydrogenase / 3a,7a,12a-trihydroxy-5b-cholest-24-enoyl-CoA hydratase / enoyl-CoA hydratase 2: HSD17B4.
4) (6Z,9Z,12Z,15Z,18Z,21Z)-3-Oxotetracosahexaenoyl-CoA => (4Z,7Z,10Z,13Z,16Z,19Z)-Docosahexaenoyl-CoA. (4Z,7Z,10Z,13Z,16Z,19Z)-Docosahexaenoyl-CoA + Acetyl-CoA <=> CoA + (6Z,9Z,12Z,15Z,18Z,21Z)-3-Oxotetracosahexaenoyl-CoA (R07937, EC 2.3.1.16, 2.3.1.176). Catalysed by acetyl-CoA acyltransferase 1: ACAA1 (101943221); sterol carrier protein 2: SCP2 (101937963).
5) New starting compound: (6Z,9Z,12Z,15Z,18Z)-Tetracosapentaenoyl-CoA => (2E,6Z,9Z,12Z,15Z,18Z)-Tetracosahexaenoyl-CoA. (6Z,9Z,12Z,15Z,18Z)-Tetracosapentaenoyl-CoA + Oxygen <=> (2E,6Z,9Z,12Z,15Z,18Z)-Tetracosahexaenoyl-CoA + Hydrogen peroxide (R07950, EC 1.3.3.6). Catalysed by acyl-CoA oxidase: ACOX3, ACOX1.
6) (2E,6Z,9Z,12Z,15Z,18Z)-Tetracosahexaenoyl-CoA => (3R,6Z,9Z,12Z,15Z,18Z)-3-Hydroxytetracosapentaenoyl-CoA. (3R,6Z,9Z,12Z,15Z,18Z)-3-Hydroxytetracosapentaenoyl-CoA <=> (2E,6Z,9Z,12Z,15Z,18Z)-Tetracosahexaenoyl-CoA + H2O (R07951, EC 4.2.1.119). Catalysed by (3R)-3-hydroxyacyl-CoA dehydrogenase / 3a,7a,12a-trihydroxy-5b-cholest-24-enoyl-CoA hydratase / enoyl-CoA hydratase 2: HSD17B4.
7) (3R,6Z,9Z,12Z,15Z,18Z)-3-Hydroxytetracosapentaenoyl-CoA => (6Z,9Z,12Z,15Z,18Z)-3-Oxotetracosapentaenoyl-CoA. (3R,6Z,9Z,12Z,15Z,18Z)-3-Hydroxytetracosapentaenoyl-CoA + NAD+ <=> (6Z,9Z,12Z,15Z,18Z)-3-Oxotetracosapentaenoyl-CoA + NADH + H+ (R07952, EC 1.1.1.-). Catalysed by (3R)-3-hydroxyacyl-CoA dehydrogenase / 3a,7a,12a-trihydroxy-5b-cholest-24-enoyl-CoA hydratase / enoyl-CoA hydratase 2: HSD17B4.
8) (6Z,9Z,12Z,15Z,18Z)-3-Oxotetracosapentaenoyl-CoA => (4Z,7Z,10Z,13Z,16Z)-Docosapentaenoyl-CoA. (4Z,7Z,10Z,13Z,16Z)-Docosapentaenoyl-CoA + Acetyl-CoA <=> CoA + (6Z,9Z,12Z,15Z,18Z)-3-Oxotetracosapentaenoyl-CoA (R07953, EC 2.3.1.16, 2.3.1.176). Catalysed by acetyl-CoA acyltransferase 1: ACAA1; sterol carrier protein 2: SCP2.

## Further reactions
- (4Z,7Z,10Z,13Z,16Z,19Z)-Docosahexaenoyl-CoA => (4Z,7Z,10Z,13Z,16Z,19Z)-Docosahexaenoic acid. (4Z,7Z,10Z,13Z,16Z,19Z)-Docosahexaenoyl-CoA + H2O <=> CoA + (4Z,7Z,10Z,13Z,16Z,19Z)-Docosahexaenoic acid (R08180, EC 3.1.2.2). Catalysed by acyl-coenzyme A thioesterase 1/2/4: 101937349, 101944954, 101936302.
- Palmitoyl-CoA => Hexadecanoic acid. Palmitoyl-CoA + H2O <=> CoA + Hexadecanoic acid (R01274, EC 3.1.2.2). Catalysed by acyl-coenzyme A thioesterase 1/2/4: 101937349, 101944954, 101936302; acyl-coenzyme A thioesterase 7: ACOT7 (101937143).
- Palmitoyl-CoA => 3-Oxostearoyl-CoA + CO2 + CoA. Malonyl-CoA + Palmitoyl-CoA <=> 3-Oxostearoyl-CoA + CoA + CO2 (R07758, EC 2.3.1.199). Catalysed by elongation of very long chain fatty acids protein 6: ELOVL3 (103306322), ELOVL6 (101935789).
- 3-Oxostearoyl-CoA + NADPH + H+ => NADP+ + 3-Hydroxyoctadecanoyl-CoA. 3-Oxostearoyl-CoA + NADPH + H+ <=> 3-Hydroxyoctadecanoyl-CoA + NADP+ (R07759, EC 1.1.1.330). Catalysed by 17beta-estradiol 17-dehydrogenase / very-long-chain 3-oxoacyl-CoA reductase: HSD17B12 (101950937).
- 3-Hydroxyoctadecanoyl-CoA => (2E)-Octadecenoyl-CoA. 3-Hydroxyoctadecanoyl-CoA <=> (2E)-Octadecenoyl-CoA + H2O (R07760, EC 4.2.1.134). Catalysed by very-long-chain (3R)-3-hydroxyacyl-CoA dehydratase: HACD1 (101948528), HACD4 (101944120), HACD3 (101952448), HACD2 (101950627).
- NADPH + H+ + (2E)-Octadecenoyl-CoA => Stearoyl-CoA. (2E)-Octadecenoyl-CoA + NADPH + H+ <=> Stearoyl-CoA + NADP+ (R07761, EC 1.3.1.93). Catalysed by very-long-chain enoyl-CoA reductase: TECR (101937001), 101945886.
- Stearoyl-CoA => Oleoyl-CoA. Stearoyl-CoA + 2 Ferrocytochrome b5 + Oxygen + 2 H+ <=> Oleoyl-CoA + 2 Ferricytochrome b5 + 2 H2O (R02222, EC 1.14.19.1). Catalysed by stearoyl-CoA desaturase (Delta-9 desaturase): SCD (101951474), 101952464, SCD5 (101945456).
- Oleoyl-CoA => (9Z)-Octadecenoic acid. Oleoyl-CoA + H2O <=> CoA + (9Z)-Octadecenoic acid (R08176, EC 3.1.2.2). Catalysed by acyl-coenzyme A thioesterase 1/2/4: 101937349, 101944954, 101936302; acyl-coenzyme A thioesterase 7: ACOT7.
- Linoleoyl-CoA => gamma-Linolenoyl-CoA. Linoleoyl-CoA + 2 Ferrocytochrome b5 + Oxygen + 2 H+ <=> gamma-Linolenoyl-CoA + 2 Ferricytochrome b5 + 2 H2O (R03814, EC 1.14.19.3). Catalysed by acyl-CoA 6-desaturase (Delta-6 desaturase): FADS2 (101936434).
- gamma-Linolenoyl-CoA => (6Z,9Z,12Z)-Octadecatrienoic acid. gamma-Linolenoyl-CoA + H2O <=> CoA + (6Z,9Z,12Z)-Octadecatrienoic acid (R08181, EC 3.1.2.2). Catalysed by acyl-coenzyme A thioesterase 1/2/4: 101937349, 101944954, 101936302; acyl-coenzyme A thioesterase 7: ACOT7.
- Linoleoyl-CoA => Linoleate. Linoleoyl-CoA + H2O <=> CoA + Linoleate (R08177, EC 3.1.2.2). Catalysed by acyl-coenzyme A thioesterase 1/2/4: 101937349, 101944954, 101936302; acyl-coenzyme A thioesterase 7: ACOT7.
- (9Z,12Z,15Z)-Octadecatrienoyl-CoA => (6Z,9Z,12Z,15Z)-Octadecatetraenoyl-CoA. (9Z,12Z,15Z)-Octadecatrienoyl-CoA + 2 Ferrocytochrome b5 + Oxygen + 2 H+ <=> (6Z,9Z,12Z,15Z)-Octadecatetraenoyl-CoA + 2 Ferricytochrome b5 + 2 H2O (R07933, EC 1.14.19.3). Catalysed by acyl-CoA 6-desaturase (Delta-6 desaturase): FADS2.
- (9Z,12Z,15Z)-Octadecatrienoyl-CoA => (9Z,12Z,15Z)-Octadecatrienoic acid. (9Z,12Z,15Z)-Octadecatrienoyl-CoA + H2O <=> CoA + (9Z,12Z,15Z)-Octadecatrienoic acid (R08178, EC 3.1.2.2). Catalysed by acyl-coenzyme A thioesterase 1/2/4: 101937349, 101944954, 101936302; acyl-coenzyme A thioesterase 7: ACOT7.
- Oleoyl-CoA => (6Z,9Z)-Octadecadienoyl-CoA. Oleoyl-CoA + 2 Ferrocytochrome b5 + Oxygen + 2 H+ <=> (6Z,9Z)-Octadecadienoyl-CoA + 2 Ferricytochrome b5 + 2 H2O (R12167, EC 1.14.19.3). Catalysed by acyl-CoA 6-desaturase (Delta-6 desaturase): FADS2.
- Stearoyl-CoA => Octadecanoic acid. Stearoyl-CoA + H2O <=> CoA + Octadecanoic acid (R08174, EC 3.1.2.2). Catalysed by acyl-coenzyme A thioesterase 1/2/4: 101937349, 101944954, 101936302; acyl-coenzyme A thioesterase 7: ACOT7.
- Eicosanoyl-CoA => Icosanoic acid. Eicosanoyl-CoA + H2O <=> CoA + Icosanoic acid (R08175, EC 3.1.2.2). Catalysed by acyl-coenzyme A thioesterase 1/2/4: 101937349, 101944954, 101936302.
- (9Z,12Z,15Z,18Z,21Z)-Tetracosapentaenoyl-CoA => (6Z,9Z,12Z,15Z,18Z,21Z)-Tetracosahexaenoyl-CoA. (9Z,12Z,15Z,18Z,21Z)-Tetracosapentaenoyl-CoA + 2 Ferrocytochrome b5 + Oxygen + 2 H+ <=> (6Z,9Z,12Z,15Z,18Z,21Z)-Tetracosahexaenoyl-CoA + 2 Ferricytochrome b5 + 2 H2O (R11110, EC 1.14.19.3). Catalysed by acyl-CoA 6-desaturase (Delta-6 desaturase): FADS2.
- (9Z,12Z,15Z,18Z)-Tetracosatetraenoyl-CoA => (6Z,9Z,12Z,15Z,18Z)-Tetracosapentaenoyl-CoA. (9Z,12Z,15Z,18Z)-Tetracosatetraenoyl-CoA + 2 Ferrocytochrome b5 + Oxygen + 2 H+ <=> (6Z,9Z,12Z,15Z,18Z)-Tetracosapentaenoyl-CoA + 2 Ferricytochrome b5 + 2 H2O (R11111, EC 1.14.19.3). Catalysed by acyl-CoA 6-desaturase (Delta-6 desaturase): FADS2.
- Icosenoyl-CoA => (8Z,11Z)-Icosadienoyl-CoA. Icosenoyl-CoA + 2 Ferrocytochrome b5 + Oxygen + 2 H+ <=> (8Z,11Z)-Icosadienoyl-CoA + 2 Ferricytochrome b5 + 2 H2O (R12168, EC 1.14.19.3). Catalysed by acyl-CoA 6-desaturase (Delta-6 desaturase): FADS2.
- (8Z,11Z)-Icosadienoyl-CoA => (5Z,8Z,11Z)-Icosatrienoyl-CoA. (8Z,11Z)-Icosadienoyl-CoA + 2 Ferrocytochrome b5 + Oxygen + 2 H+ <=> (5Z,8Z,11Z)-Icosatrienoyl-CoA + 2 Ferricytochrome b5 + 2 H2O (R12169, EC 1.14.19.44). Catalysed by acyl-CoA (8-3)-desaturase (Delta-5 desaturase): FADS1 (101936861), 101937159.
- (11Z,14Z,17Z)-Icosatrienoyl-CoA => (8Z,11Z,14Z,17Z)-Icosatetraenoyl-CoA. (11Z,14Z,17Z)-Icosatrienoyl-CoA + 2 Ferrocytochrome b5 + Oxygen + 2 H+ <=> (8Z,11Z,14Z,17Z)-Icosatetraenoyl-CoA + 2 Ferricytochrome b5 + 2 H2O (R12170, EC 1.14.19.3). Catalysed by acyl-CoA 6-desaturase (Delta-6 desaturase): FADS2.
- (8Z,11Z,14Z,17Z)-Icosatetraenoyl-CoA => (5Z,8Z,11Z,14Z,17Z)-Icosapentaenoyl-CoA. (8Z,11Z,14Z,17Z)-Icosatetraenoyl-CoA + 2 Ferrocytochrome b5 + Oxygen + 2 H+ <=> (5Z,8Z,11Z,14Z,17Z)-Icosapentaenoyl-CoA + 2 Ferricytochrome b5 + 2 H2O (R11060, EC 1.14.19.44). Catalysed by acyl-CoA (8-3)-desaturase (Delta-5 desaturase): FADS1, 101937159.
- (5Z,8Z,11Z,14Z,17Z)-Icosapentaenoyl-CoA => (5Z,8Z,11Z,14Z,17Z)-Icosapentaenoic acid. (5Z,8Z,11Z,14Z,17Z)-Icosapentaenoyl-CoA + H2O <=> CoA + (5Z,8Z,11Z,14Z,17Z)-Icosapentaenoic acid (R08179, EC 3.1.2.2). Catalysed by acyl-coenzyme A thioesterase 1/2/4: 101937349, 101944954, 101936302.
- (11Z,14Z)-Icosadienoyl-CoA => 8,11,14-Eicosatrienoyl-CoA. (11Z,14Z)-Icosadienoyl-CoA + 2 Ferrocytochrome b5 + Oxygen + 2 H+ <=> 8,11,14-Eicosatrienoyl-CoA + 2 Ferricytochrome b5 + 2 H2O (R12171, EC 1.14.19.3). Catalysed by acyl-CoA 6-desaturase (Delta-6 desaturase): FADS2.
- 8,11,14-Eicosatrienoyl-CoA => Dihomo-gamma-linolenate. 8,11,14-Eicosatrienoyl-CoA + H2O <=> CoA + Dihomo-gamma-linolenate (R08182, EC 3.1.2.2). Catalysed by acyl-coenzyme A thioesterase 1/2/4: 101937349, 101944954, 101936302.
- 8,11,14-Eicosatrienoyl-CoA => Arachidonyl-CoA. 8,11,14-Eicosatrienoyl-CoA + 2 Ferrocytochrome b5 + Oxygen + 2 H+ <=> Arachidonyl-CoA + 2 Ferricytochrome b5 + 2 H2O (R11059, EC 1.14.19.44). Catalysed by acyl-CoA (8-3)-desaturase (Delta-5 desaturase): FADS1, 101937159.
- Arachidonyl-CoA => Arachidonate. Arachidonyl-CoA + H2O <=> CoA + Arachidonate (R08183, EC 3.1.2.2). Catalysed by acyl-coenzyme A thioesterase 1/2/4: 101937349, 101944954, 101936302.
- Palmitoyl-CoA => Sapienoyl-CoA. Palmitoyl-CoA + 2 Ferrocytochrome b5 + Oxygen + 2 H+ <=> Sapienoyl-CoA + 2 Ferricytochrome b5 + 2 H2O (R12172, EC 1.14.19.3). Catalysed by acyl-CoA 6-desaturase (Delta-6 desaturase): FADS2.
- Palmitoyl-CoA => Palmitoleoyl-CoA. Palmitoyl-CoA + 2 Ferrocytochrome b5 + Oxygen + 2 H+ <=> Palmitoleoyl-CoA + 2 Ferricytochrome b5 + 2 H2O (R12173, EC 1.14.19.1). Catalysed by stearoyl-CoA desaturase (Delta-9 desaturase): SCD, 101952464, SCD5.

## Other genes on the map
- ELOVL1 (101939683): elongation of very long chain fatty acids protein 1 [K10247; EC 2.3.1.199]
- ELOVL2 (101939130): elongation of very long chain fatty acids protein 2 [K10205; EC 2.3.1.199]
- ELOVL4 (101945122): elongation of very long chain fatty acids protein 4 [K10249; EC 2.3.1.199]
- 101936216: elongation of very long chain fatty acids protein 4-like [K10249; EC 2.3.1.199]
- ELOVL5 (101936469): elongation of very long chain fatty acids protein 5 isoform X1 [K10244; EC 2.3.1.199]
- ELOVL7 (101939673): elongation of very long chain fatty acids protein 7 [K10250; EC 2.3.1.199]
- 101932563: acyl-coenzyme A amino acid N-acyltransferase 1-like [K00659; EC 2.3.1.65, 3.1.2.27, 3.1.2.2]
- BAAT (101938826): bile acid-CoA:amino acid N-acyltransferase [K00659; EC 2.3.1.65, 3.1.2.27, 3.1.2.2]

## Compounds on the reference map, across all species
Palmitoyl-CoA; Arachidonate; Hexadecanoic acid; Stearoyl-CoA; Oleoyl-CoA; (9Z)-Octadecenoic acid; Oleoyl-[acyl-carrier protein]; Octadecanoic acid; Linoleate; Eicosanoyl-CoA; Linoleoyl-CoA; Arachidonyl-CoA; gamma-Linolenoyl-CoA; Dihomo-gamma-linolenate; 8,11,14-Eicosatrienoyl-CoA; Octadecanoyl-[acyl-carrier protein]; Hexadecanoyl-[acp]; Icosanoic acid; (6Z,9Z,12Z)-Octadecatrienoic acid; (9Z,12Z,15Z)-Octadecatrienoic acid; (5Z,8Z,11Z,14Z,17Z)-Icosapentaenoic acid; (4Z,7Z,10Z,13Z,16Z,19Z)-Docosahexaenoic acid; Docosanoic acid; Erucic acid; Tetracosanoic acid; (15Z)-Tetracosenoic acid; Linoleoyl-[acyl-carrier protein]; alpha-Linolenoyl-ACP; (9Z,12Z,15Z)-Octadecatrienoyl-CoA; (6Z,9Z,12Z,15Z)-Octadecatetraenoyl-CoA; (8Z,11Z,14Z,17Z)-Icosatetraenoyl-CoA; (5Z,8Z,11Z,14Z,17Z)-Icosapentaenoyl-CoA; (7Z,10Z,13Z,16Z,19Z)-Docosapentaenoyl-CoA; (9Z,12Z,15Z,18Z,21Z)-Tetracosapentaenoyl-CoA; (6Z,9Z,12Z,15Z,18Z,21Z)-Tetracosahexaenoyl-CoA; (4Z,7Z,10Z,13Z,16Z,19Z)-Docosahexaenoyl-CoA; (7Z,10Z,13Z,16Z)-Docosatetraenoyl-CoA; (9Z,12Z,15Z,18Z)-Tetracosatetraenoyl-CoA; (6Z,9Z,12Z,15Z,18Z)-Tetracosapentaenoyl-CoA; (4Z,7Z,10Z,13Z,16Z)-Docosapentaenoyl-CoA; (11Z,14Z,17Z)-Icosatrienoyl-CoA; (11Z,14Z)-Icosadienoyl-CoA; (7Z,10Z,13Z,16Z,19Z)-Docosapentaenoic acid; Icosatrienoic acid; Icosadienoic acid; Icosenoic acid; Adrenic acid; Docosanoyl-CoA; Tetracosanoyl-CoA; Icosenoyl-CoA; Docosenoyl-CoA; Tetracosenoyl-CoA; (13Z,16Z)-Docosadienoic acid; (13Z,16Z)-Docosadienoyl-CoA; Ximenoyl-CoA; Palmitoleoyl-CoA; Cerotoyl-CoA; Montanoyl-CoA; (6Z,9Z)-Octadecadienoyl-CoA; (8Z,11Z)-Icosadienoyl-CoA; (5Z,8Z,11Z)-Icosatrienoyl-CoA; (7Z,10Z,13Z)-Docosatrienoyl-CoA; Sapienoyl-CoA; cis-Vaccenoyl-CoA; Paullinoyl-CoA; (11Z,14Z,17Z,20Z,23Z)-Hexacosapentaenoyl-CoA; (13Z,16Z,19Z,22Z,25Z)-Octacosapentaenoyl-CoA; (8Z,11Z,14Z,17Z,20Z,23Z)-Hexacosahexaenoyl-CoA; (10Z,13Z,16Z,19Z,22Z,25Z)-Octacosahexaenoyl-CoA; (11Z,14Z,17Z,20Z)-Hexacosatetraenoyl-CoA; (13Z,16Z,19Z,22Z)-Octacosatetraenoyl-CoA; (8Z,11Z,14Z,17Z,20Z)-Hexacosapentaenoyl-CoA; (10Z,13Z,16Z,19Z,22Z)-Octacosapentaenoyl-CoA; (6Z,9Z)-Hexadecadienoyl-CoA

## Modules complete in this genome
- Fatty acid elongation in endoplasmic reticulum (M00415)
- beta-Oxidation, peroxisome, VLCFA (M00861)
